Pathway: Pathogenic Escherichia coli infection - Klebsiella planticola
KEGG pathway rpln05130
Organism: Klebsiella planticola (Prokaryotes > Bacteria > Enterobacteria > Klebsiella)
Projected from a reference pathway through KEGG orthologs, so not all of it need apply to this organism.
Class: Human Diseases > Infectious disease: bacterial

Enteropathogenic E. coli (EPEC) and enterohemorrhagic E. coli (EHEC) are closely related pathogenic strains of Escherichia coli. The hallmark of EPEC/EHEC infections is induction of attaching and effacing (A/E) lesions that damage intestinal epithelial cells. The capacity to form A/E lesions is encoded mainly by the locus of enterocyte effacement (LEE) pathogenicity island. Tir, Map, EspF, EspG are known LEE-encoded effector proteins secreted via the type III secretion system, which is also LEE-encoded, into the host cell. EPEC and EHEC Tir's link the extracellular bacterium to the cell cytoskeleton. Map and EspF are involved in mitochondrion membrane permeabilization. EspG interacts with tubulins and stimulates microtubule destabilization. LEE-encoded adhesin or intimin (Eae) is exported via the general secretory pathway to the periplasm, where it is inserted into the outer membrane. In addition to Tir, two potential host cell-carried intimin receptors, beta1 integrin (ITGB1) and nucleolin (NCL), have so far been identified. The distinguishing feature of EHEC is the elaboration of Shiga-like toxin (Stx). Stx cleaves ribosomal RNA, thereby disrupting protein synthesis and killing the intoxicated epithelial or endothelial cells.

Genes
B1209_09990: type I glyceraldehyde-3-phosphate dehydrogenase [K00134; EC 1.2.1.12]
B1209_14520: type I glyceraldehyde-3-phosphate dehydrogenase [K00134; EC 1.2.1.12]
B1209_16070: aldehyde dehydrogenase [K00134; EC 1.2.1.12]
